Sucrose metabolism in Glaesserella parasuis SH0165

Class: Glycan biosynthesis. Proteins placed by automatic annotation (unreviewed entries).

Other members. Genes: scrB (HAPS_1105, B8F5W8)
